MapMan bin: Multi-process regulation > phosphatidylinositol and inositol phosphate system > biosynthesis > inositol phosphate kinase activities
Species: Tripterygium wilfordii
Database: MapMan bin assignment (PLAZA 5.0)
Identifier: 27.5.1.5
Parent bin: Multi-process regulation > phosphatidylinositol and inositol phosphate system > biosynthesis
Child terms with annotated genes: Multi-process regulation > phosphatidylinositol and inositol phosphate system > biosynthesis > inositol phosphate kinase activities > inositol pentakisphosphate kinase (IPK1) (1); Multi-process regulation > phosphatidylinositol and inositol phosphate system > biosynthesis > inositol phosphate kinase activities > inositol polyphosphate multikinase (IPK2) (2); Multi-process regulation > phosphatidylinositol and inositol phosphate system > biosynthesis > inositol phosphate kinase activities > inositol polyphosphate kinase (ITPK) (5); Multi-process regulation > phosphatidylinositol and inositol phosphate system > biosynthesis > inositol phosphate kinase activities > inositol trisphosphate kinase (ITPK4) (1); Multi-process regulation > phosphatidylinositol and inositol phosphate system > biosynthesis > inositol phosphate kinase activities > bifunctional inositol pyrophosphate kinase and phosphatase (VIP) (2)

Multi-process regulation > phosphatidylinositol and inositol phosphate system > biosynthesis > inositol phosphate kinase activities > inositol pentakisphosphate kinase (IPK1) (1):
TWI56G1347

Multi-process regulation > phosphatidylinositol and inositol phosphate system > biosynthesis > inositol phosphate kinase activities > inositol polyphosphate multikinase (IPK2) (2):
TWI14G0645, TWI23G0234

Multi-process regulation > phosphatidylinositol and inositol phosphate system > biosynthesis > inositol phosphate kinase activities > inositol polyphosphate kinase (ITPK) (5):
TWI12G0207, TWI15G0713, TWI32G0732, TWI59G0141, TWI60G1431

Multi-process regulation > phosphatidylinositol and inositol phosphate system > biosynthesis > inositol phosphate kinase activities > inositol trisphosphate kinase (ITPK4) (1):
TWI15G0215

Multi-process regulation > phosphatidylinositol and inositol phosphate system > biosynthesis > inositol phosphate kinase activities > bifunctional inositol pyrophosphate kinase and phosphatase (VIP) (2):
TWI32G0660, TWI60G0717
